reductive TCA cycle I in Chlorella ohadii
Subsystem of Chlorella Ohadii GEM (fayazsoleymani/c_ohadii_GEM), a genome-scale metabolic model of Chlorella ohadii. It holds 9 reactions and 16 genes.

reaction | equation | compartment | EC | gene rule | PMID
phosphoenolpyruvate carboxylase | phosphoenolpyruvate + hydrogencarbonate -> phosphate + oxaloacetate | cytoplasm | 4.1.1.31 | KAI7846334.1 or KAI7840424.1 or KAI7840423.1 | -
pyruvate:ferredoxin oxidoreductase;pyruvate synthase;pyruvate-ferredoxin oxidoreductase;pyruvate ferredoxin oxidoreductase | CoA + pyruvate + 2 Oxidized-ferredoxins -> acetyl-CoA + CO2 + H+ + 2 Reduced-ferredoxins | cytoplasm | 1.2.7.1 | KAI7839640.1 | -
ATP-citrate lyase;ATP-citrate synthase_mitochondrion | ATP + citrate + CoA -> ADP + oxaloacetate + phosphate + acetyl-CoA | mitochondrion | 2.3.3.8 | KAI7836807.1 and KAI7841295.1 | -
malate dehydrogenase;malate dehydrogenase (NAD-linked);malate dehydrogenase (NAD) | oxaloacetate + H+ + NADH -> (S)-malate + NAD+ | mitochondrion | 1.1.1.37 | KAI7836927.1 or KAI7845195.1 or (KAI7836254.1 and KAI7845353.1) | -
fumarase;fumarase B;fumarate hydratase;fumarase C;fumarase A | H2O + fumarate -> (S)-malate | mitochondrion | 4.2.1.2 | KAI7836418.1 | -
succinyl-CoA synthetase;succinyl-CoA ligase;succinate-CoA ligase;succinyl-CoA synthetase (ADP-forming);Succinyl-CoA ligase | ADP + phosphate + succinyl-CoA -> ATP + CoA + succinate | mitochondrion | 6.2.1.5 | KAI7836378.1 and KAI7836379.1 and KAI7839672.1 | -
NADP+-dependent isocitrate dehydrogenase;NADP-dependent isocitrate dehydrogenase | 2-oxoglutarate + CO2 + NADPH -> NADP+ + D-threo-isocitrate | cytoplasm | 1.1.1.42 | KAI7835418.1 | -
citrate dehydratase;aconitase;aconitate hydratase;citrate hydro-lyase;citrate hydro-lyase (cis-aconitate-forming);Cytoplasmic aconitate hydratase | citrate -> H2O + cis-Aconitate | mitochondrion | - | KAI7840319.1 | - Closed in the default model.
D-threo-isocitrate hydro-lyase (cis-aconitate-forming);aconitate hydratase;aconitase | H2O + cis-Aconitate -> D-threo-isocitrate | mitochondrion | - | KAI7840319.1 | - Closed in the default model.